A KEGG organism pathway
Organism: Bifidobacterium catenulatum subsp. kashiwanohense JCM 15439 = DSM 21854 (Prokaryotes > Bacteria > Actinomycetota > Bifidobacterium)
Derived from the reference map by orthology, which does not show that the pathway is active here.

Reactions
- L-Leucine <=> 4-Methyl-2-oxopentanoate. L-Leucine + 2-Oxoglutarate <=> 4-Methyl-2-oxopentanoate + L-Glutamate (R01090, EC 2.6.1.42). Catalysed by branched-chain amino acid aminotransferase: BBKW_0863.
- Enzyme N6-(dihydrolipoyl)lysine => Enzyme N6-(lipoyl)lysine. Enzyme N6-(dihydrolipoyl)lysine + NAD+ <=> Enzyme N6-(lipoyl)lysine + NADH + H+ (R07618, EC 1.8.1.4). Catalysed by dihydrolipoyl dehydrogenase: BBKW_1179.
- Propanoyl-CoA => (S)-Methylmalonyl-CoA. ATP + Propanoyl-CoA + HCO3- <=> ADP + Orthophosphate + (S)-Methylmalonyl-CoA (R01859, EC 6.4.1.3). Catalysed by propionyl-CoA carboxylase beta subunit: BBKW_0273; acetyl-CoA/propionyl-CoA/long-chain acyl-CoA carboxylase, biotin carboxylase, biotin carboxyl carrier protein: BBKW_0272.
- L-Valine <=> 3-Methyl-2-oxobutanoic acid. L-Valine + 2-Oxoglutarate <=> 3-Methyl-2-oxobutanoic acid + L-Glutamate (R01214, EC 2.6.1.42). Catalysed by branched-chain amino acid aminotransferase: BBKW_0863.
- L-Isoleucine <=> (S)-3-Methyl-2-oxopentanoic acid. L-Isoleucine + 2-Oxoglutarate <=> (S)-3-Methyl-2-oxopentanoic acid + L-Glutamate (R02199, EC 2.6.1.42). Catalysed by branched-chain amino acid aminotransferase: BBKW_0863.

This pathway is Valine, leucine and isoleucine degradation - Bifidobacterium catenulatum subsp. kashiwanohense JCM 15439 = DSM 21854.
KEGG pathway bks00280
Class: Metabolism > Amino acid metabolism
